Receptor: Scarb2
Organism: Rattus norvegicus
Protein name: Lysosome membrane protein 2

Ligands in cell-cell communication lists:
Thbs1: listed by ConnectomeDB2025; inferred from the human pair; PMID 9478926